Organism: Spheniscus mendiculus. Proteins placed by automatic annotation (unreviewed entries).

Sub-pathway: (S)-lactate from pyruvate
Step 1 of 1: L-lactate dehydrogenase (EC 1.1.1.27). Genes: LDHB (FQV24_0011513, A0A8J4IPZ6), LDHA (FQV24_0010852, A0A8J4ISU6)
  (S)-lactate + NAD(+) = pyruvate + NADH + H(+) [RHEA:23444]

Pathway: pyruvate fermentation to lactate (fermentation) in Spheniscus mendiculus.
